AGORA2 Curtobacterium flaccumfaciens MEB126: Cell wall biosynthesis
Organism: Curtobacterium flaccumfaciens MEB126
36 reactions and 18 genes.

1. CDP-glycerol polyglycerophosphate glycerophosphotransferase (CDPGLYCGPT)
   N-Acetyl-beta-D-mannosaminyl-1,4-N-acetyl-D- glucosaminyldiphosphoundecaprenol + 45 CDPglycerol ⇌ 45 CMP + 45 proton + Prenol-45n teichoic acid  (cytosol)
   MetaNetX MNXR28650

2. D-alanine-polyphosphoribitol ligase (ALAPGPL)
   45 D-alanine + 45 ATP + Prenol-45n teichoic acid → 45 AMP + 45 Water + 45 Diphosphate + Prenol-45n teichoic acid-alanine substituted  (cytosol)
   MetaNetX MNXR28649

3. Teichoic acid D-alanine substituted export (TECAAE)
   Peptidoglycan polymer (n-1 subunits) + Prenol-45n teichoic acid-alanine substituted ⇌ glycerol teichoic acid (n=45), linked, D-ala substituted + Undecaprenyl phosphate  (cytosol)
   Genes: unknown gene and Curtobacterium_flaccumfaciens_MEB126__.RAST.CDS.692
   MetaNetX MNXR28654

4. UDP-N-acetylglucosamine:undecaprenylphosphate N-acetylglucosamine -1-phosphate transferase (ACGAMT), EC 2.7.8.33
   UDP-N-acetyl-alpha-D-glucosamine(2-) + Undecaprenyl phosphate → UMP + Undecaprenyl diphospho N-acetyl-glucosamine  (cytosol)
   Genes: Curtobacterium_flaccumfaciens_MEB126__.RAST.CDS.2734
   MetaNetX MNXR81467

5. Minor teichoic acid synthesis (n=30) (TECA4S)
   Water + 30 UDP-N-acetyl-D-galactosamine(2-) + 30 UDPglucose ⇌ minor teichoic acid (acetylgalactosamine glucose phosphate, n=30) + 30 UDP + 30 UMP  (cytosol)
   MetaNetX MNXR84311

6. teichuronic acid n=45 unlinked GalNAc-GlcA repeated (TEICH45)
   45 UDP-N-acetyl-D-galactosamine(2-) + 45 UDP-D-glucuronate ⇌ 45 proton + teichuronic acid (GlcA + GalNac, 45 repeating unit) + 45 UDP + 45 UMP  (cytosol)
   Genes: unknown genes and Curtobacterium_flaccumfaciens_MEB126__.RAST.CDS.697 and unknown genes
   MetaNetX MNXR67395

7. phospho-N-acetylmuramoyl-pentapeptide-transferase (gamma-glutamate) (PAPPT2), EC 2.7.8.13
   UDP-N-acetylmuramoyl-L-alanyl-gamma-D-glutamyl-L-lysyl-D-alanyl-D-alanine + Undecaprenyl phosphate → Undecaprenyl-diphospho-N-acetylmuramoyl-L-alanyl-gamma-D-glutamyl-L-lysyl-D-alanyl-D-alanine + UMP  (cytosol)
   Genes: Curtobacterium_flaccumfaciens_MEB126__.RAST.CDS.2293
   MetaNetX MNXR55822

8. UDP-N-acetylglucosamine-N-acetylmuramyl-(pentapeptide)pyrophosphoryl-undecaprenol N-acetylglucosamine transferase (UAGPT2), EC 2.4.1.227
   Undecaprenyl-diphospho-N-acetylmuramoyl-L-alanyl-gamma-D-glutamyl-L-lysyl-D-alanyl-D-alanine + UDP-N-acetyl-alpha-D-glucosamine(2-) → proton + Undecaprenyl-diphospho-N-acetylmuramoyl-(N-acetylglucosamine)-L-alanyl-gamma-D-glutamyl-L-lysyl-D-alanyl-D-alanine + UDP  (cytosol)
   Genes: Curtobacterium_flaccumfaciens_MEB126__.RAST.CDS.2290
   MetaNetX MNXR55984

9. glutamine synthetase (uaaGgla) (GLNSP2), EC 6.3.1.2
   ATP + Ammonium + Undecaprenyl-diphospho-N-acetylmuramoyl-(N-acetylglucosamine)-L-alanyl-gamma-D-glutamyl-L-lysyl-D-alanyl-D-alanine → ADP + proton + hydrogenphosphate + Undecaprenyl-diphospho-N-acetylmuramoyl-(N-acetylglucosamine)-L-alanyl-D-isoglutaminyl-L-lysyl-D-alanyl-D-alanine  (cytosol)
   Genes: Curtobacterium_flaccumfaciens_MEB126__.RAST.CDS.1631 or Curtobacterium_flaccumfaciens_MEB126__.RAST.CDS.1626
   MetaNetX MNXR83020

10. phospho-N-acetylmuramoyl-pentapeptide-transferase (meso-2,6-diaminopimelate) (PAPPT3), EC 2.7.8.13
   Undecaprenyl phosphate + UDP-N-acetylmuramoyl-L-alanyl-D-glutamyl-meso-2,6-diaminopimeloyl-D-alanyl-D-alanine → Undecaprenyl-diphospho-N-acetylmuramoyl-L-alanyl-D-glutamyl-meso-2,6-diaminopimeloyl-D-alanyl-D-alanine + UMP  (cytosol)
   Genes: Curtobacterium_flaccumfaciens_MEB126__.RAST.CDS.2293
   MetaNetX MNXR4101

11. UDP-N-acetylglucosamine-N-acetylmuramyl-(pentapeptide)pyrophosphoryl-undecaprenol N-acetylglucosamine transferase (UAGPT3), EC 2.4.1.227
   UDP-N-acetyl-alpha-D-glucosamine(2-) + Undecaprenyl-diphospho-N-acetylmuramoyl-L-alanyl-D-glutamyl-meso-2,6-diaminopimeloyl-D-alanyl-D-alanine → proton + Undecaprenyl-diphospho-N-acetylmuramoyl-(N-acetylglucosamine)-L-ala-D-glu-meso-2,6-diaminopimeloyl-D-ala-D-ala + UDP  (cytosol)
   Genes: Curtobacterium_flaccumfaciens_MEB126__.RAST.CDS.2290
   MetaNetX MNXR55985

12. glutamine synthetase (uaagmda) (GLNSP3), EC 6.3.1.2
   ATP + Ammonium + Undecaprenyl-diphospho-N-acetylmuramoyl-(N-acetylglucosamine)-L-ala-D-glu-meso-2,6-diaminopimeloyl-D-ala-D-ala → ADP + proton + hydrogenphosphate + Undecaprenyl-diphospho-N-acetylmuramoyl-(N-acetylglucosamine)-L-alanyl-D-glutaminyl-meso-2,6-diaminopimeloyl-D-alanyl-D-alanine  (cytosol)
   Genes: Curtobacterium_flaccumfaciens_MEB126__.RAST.CDS.1631 or Curtobacterium_flaccumfaciens_MEB126__.RAST.CDS.1626
   MetaNetX MNXR83021

13. Peptidoglycan subunit synthesis (PEPGLY)
   Peptidoglycan polymer (n-1 subunits) + proton + Undecaprenyl-diphospho-N-acetylmuramoyl-(N-acetylglucosamine)-L-ala-D-glu-meso-2,6-diaminopimeloyl-D-ala-D-ala → Peptidoglycan polymer (n subunits) + Carbon dioxide + Undecaprenyl diphosphate  (cytosol)
   Genes: Curtobacterium_flaccumfaciens_MEB126__.RAST.CDS.1075 or Curtobacterium_flaccumfaciens_MEB126__.RAST.CDS.787 or Curtobacterium_flaccumfaciens_MEB126__.RAST.CDS.2452
   MetaNetX MNXR67415

14. undecaprenyl-diphosphatase (UDCPDP), EC 3.6.1.27
   Water + Undecaprenyl diphosphate → proton + hydrogenphosphate + Undecaprenyl phosphate  (cytosol)
   Genes: Curtobacterium_flaccumfaciens_MEB126__.RAST.CDS.2246
   MetaNetX MNXR55989

15. Teichoic acid glucose substituted export (TECAGE)
   Peptidoglycan polymer (n-1 subunits) + Prenol-45n teichoic acid-glucose substituted ⇌ glycerol teichoic acid (n=45), linked, glucose substituted + Undecaprenyl phosphate  (cytosol)
   Genes: unknown gene and Curtobacterium_flaccumfaciens_MEB126__.RAST.CDS.692
   MetaNetX MNXR28653

16. Teichoic acid unsubstituted export (TECAUE)
   Peptidoglycan polymer (n-1 subunits) + Prenol-45n teichoic acid ⇌ glycerol teichoic acid (n=45), linked, unsubstituted + Undecaprenyl phosphate  (cytosol)
   Genes: unknown gene and Curtobacterium_flaccumfaciens_MEB126__.RAST.CDS.692
   MetaNetX MNXR28652

17. Polyglycerol-phosphate alpha-glucosyltransferase (PGPGT)
   Prenol-45n teichoic acid + 45 UDPglucose ⇌ 45 proton + Prenol-45n teichoic acid-glucose substituted + 45 UDP  (cytosol)
   MetaNetX MNXR80491

18. glucosamine-1-phosphate N-acetyltransferase (G1PACT), EC 2.3.1.157
   Acetyl-CoA + D-Glucosamine 1-phosphate → N-Acetyl-D-glucosamine 1-phosphate + Coenzyme A + proton  (cytosol)
   Genes: Curtobacterium_flaccumfaciens_MEB126__.RAST.CDS.3344 and Curtobacterium_flaccumfaciens_MEB126__.RAST.CDS.3344
   MetaNetX MNXR2417

19. glutamine synthetase (uaaAgld) (GLNSP1), EC 6.3.1.2
   ATP + Ammonium + Undecaprenyl-diphospho-N-acetylmuramoyl-(N-acetylglucosamine)-L-alanyl-D-glutamyl-L-lysyl-D-alanyl-D-alanine → ADP + proton + hydrogenphosphate + Undecaprenyl-diphospho-N-acetylmuramoyl-(N-acetylglucosamine)-L-alanyl-D-glutaminyl-L-lysyl-D-alanyl-D-alanine  (cytosol)
   Genes: Curtobacterium_flaccumfaciens_MEB126__.RAST.CDS.1631 or Curtobacterium_flaccumfaciens_MEB126__.RAST.CDS.1626
   MetaNetX MNXR83019

20. phosphoglucosamine mutase (PGAMT), EC 5.4.2.10
   D-Glucosamine 1-phosphate ⇌ D-Glucosamine 6-phosphate  (cytosol)
   Genes: Curtobacterium_flaccumfaciens_MEB126__.RAST.CDS.2765
   MetaNetX MNXR4183

21. DTDP-4-Dehydrorhamnose 3, 5-Epimerase (TDPDRE), EC 5.1.3.13
   dTDP-4-dehydro-6-deoxy-alpha-D-glucose(2-) → dTDP-4-dehydro-6-deoxy-L-mannose(2-)  (cytosol)
   Genes: Curtobacterium_flaccumfaciens_MEB126__.RAST.CDS.699
   MetaNetX MNXR74752

22. myristoyl-lipoteichoic acid synthesis (n=24), linked, N-acetylglucosamine substituted (TECA5S140), EC 2.7.8.-
   Myristoyllipoteichoic acid (n=24), linked, unsubstituted + 24 UDP-N-acetyl-alpha-D-glucosamine(2-) ⇌ 24 proton + Myristoyllipoteichoic acid (n=24), linked, N-acetyl-D-glucosamine + 24 UDP  (cytosol)
   Genes: Curtobacterium_flaccumfaciens_MEB126__.RAST.CDS.2734
   MetaNetX MNXR67455

23. palmitoyl-lipoteichoic acid synthesis (n=24), linked, N-acetylglucosamine substituted (TECA5S160), EC 2.7.8.-
   Palmitoyllipoteichoic acid (n=24), linked, unsubstituted + 24 UDP-N-acetyl-alpha-D-glucosamine(2-) ⇌ 24 proton + Palmitoyllipoteichoic acid (n=24), linked, N-acetyl-D-glucosamine + 24 UDP  (cytosol)
   Genes: Curtobacterium_flaccumfaciens_MEB126__.RAST.CDS.2734
   MetaNetX MNXR67454

24. stearoyl-lipoteichoic acid synthesis (n=24), linked, N-acetylglucosamine substituted (TECA5S180), EC 2.7.8.-
   Stearoyllipoteichoic acid (n=24), linked, unsubstituted + 24 UDP-N-acetyl-alpha-D-glucosamine(2-) ⇌ 24 proton + Stearoyllipoteichoic acid (n=24), linked, N-acetyl-D-glucosamine + 24 UDP  (cytosol)
   Genes: Curtobacterium_flaccumfaciens_MEB126__.RAST.CDS.2734
   MetaNetX MNXR67456

25. anteisopentadecanoyl-lipoteichoic acid synthesis (n=24), linked, N-acetylglucosamine substituted (TECA5SAI15), EC 2.7.8.-
   Anteisopentadecanoyllipoteichoic acid (n=24), linked, unsubstituted + 24 UDP-N-acetyl-alpha-D-glucosamine(2-) ⇌ Anteisopentadecanoyllipoteichoic acid (n=24), linked, N-acetyl-D-glucosamine + 24 proton + 24 UDP  (cytosol)
   Genes: Curtobacterium_flaccumfaciens_MEB126__.RAST.CDS.2734
   MetaNetX MNXR67461

26. anteisoheptadecanoyl-lipoteichoic acid synthesis (n=24), linked, N-acetylglucosamine substituted (TECA5SAI17), EC 2.7.8.-
   Anteisoheptadecanoyllipoteichoic acid (n=24), linked, unsubstituted + 24 UDP-N-acetyl-alpha-D-glucosamine(2-) ⇌ Anteisoheptadecanoyllipoteichoic acid (n=24), linked, N-acetyl-D-glucosamine + 24 proton + 24 UDP  (cytosol)
   Genes: Curtobacterium_flaccumfaciens_MEB126__.RAST.CDS.2734
   MetaNetX MNXR67458

27. isotetradecanoyl-lipoteichoic acid synthesis (n=24), linked, N-acetylglucosamine substituted (TECA5SI14), EC 2.7.8.-
   Isotetradecanoyllipoteichoic acid (n=24), linked, unsubstituted + 24 UDP-N-acetyl-alpha-D-glucosamine(2-) ⇌ 24 proton + Isotetradecanoyllipoteichoic acid (n=24), linked, N-acetyl-D-glucosamine + 24 UDP  (cytosol)
   Genes: Curtobacterium_flaccumfaciens_MEB126__.RAST.CDS.2734
   MetaNetX MNXR67459

28. isopentadecanoyl-lipoteichoic acid synthesis (n=24), linked, N-acetylglucosamine substituted (TECA5SI15), EC 2.7.8.-
   Isopentadecanoyllipoteichoic acid (n=24), linked, unsubstituted + 24 UDP-N-acetyl-alpha-D-glucosamine(2-) ⇌ 24 proton + Isopentadecanoyllipoteichoic acid (n=24), linked, N-acetyl-D-glucosamine + 24 UDP  (cytosol)
   Genes: Curtobacterium_flaccumfaciens_MEB126__.RAST.CDS.2734
   MetaNetX MNXR67460

29. isohexadecanoyl-lipoteichoic acid synthesis (n=24), linked, N-acetylglucosamine substituted (TECA5SI16), EC 2.7.8.-
   Isohexadecanoyllipoteichoic acid (n=24), linked, unsubstituted + 24 UDP-N-acetyl-alpha-D-glucosamine(2-) ⇌ 24 proton + Isohexadecanoyllipoteichoic acid (n=24), linked, N-acetyl-D-glucosamine + 24 UDP  (cytosol)
   Genes: Curtobacterium_flaccumfaciens_MEB126__.RAST.CDS.2734
   MetaNetX MNXR67462

30. isoheptadecanoyl-lipoteichoic acid synthesis (n=24), linked, N-acetylglucosamine substituted (TECA5SI17), EC 2.7.8.-
   Isoheptadecanoyllipoteichoic acid (n=24), linked, unsubstituted + 24 UDP-N-acetyl-alpha-D-glucosamine(2-) ⇌ 24 proton + Isoheptadecanoyllipoteichoic acid (n=24), linked, N-acetyl-D-glucosamine + 24 UDP  (cytosol)
   Genes: Curtobacterium_flaccumfaciens_MEB126__.RAST.CDS.2734
   MetaNetX MNXR67457

31. UDP-N-acetylenolpyruvoylglucosamine reductase (UAPGR), EC 1.1.1.158
   proton + Nicotinamide adenine dinucleotide phosphate - reduced + UDP-N-acetyl-3-O-(1-carboxyvinyl)-D-glucosamine → Nicotinamide adenine dinucleotide phosphate + UDP-N-acetylmuramate  (cytosol)
   Genes: Curtobacterium_flaccumfaciens_MEB126__.RAST.CDS.3103
   MetaNetX MNXR55988

32. UDP-N-acetylmuramoyl-L-alanine synthetase (UAMAS), EC 6.3.2.8
   L-alanine + ATP + UDP-N-acetylmuramate → ADP + proton + hydrogenphosphate + UDP-N-acetylmuramoyl-L-alanine  (cytosol)
   Genes: Curtobacterium_flaccumfaciens_MEB126__.RAST.CDS.2289
   MetaNetX MNXR55986

33. UDP-N-acetylmuramoyl-L-alanyl-D-glutamate synthetase (UAMAGS), EC 6.3.2.9
   ATP + D-Glutamate + UDP-N-acetylmuramoyl-L-alanine → ADP + proton + hydrogenphosphate + UDP-N-acetylmuramoyl-L-alanyl-D-glutamate  (cytosol)
   Genes: Curtobacterium_flaccumfaciens_MEB126__.RAST.CDS.2292
   MetaNetX MNXR5205

34. UDP-N-acetylmuramoyl-L-alanyl-D-glutamyl-meso-2,6-diaminopimelate synthetase (UAAGDS), EC 6.3.2.13
   meso-2,6-Diaminoheptanedioate + ATP + UDP-N-acetylmuramoyl-L-alanyl-D-glutamate → ADP + proton + hydrogenphosphate + UDP-N-acetylmuramoyl-L-alanyl-D-gamma-glutamyl-meso-2,6-diaminopimelate  (cytosol)
   Genes: Curtobacterium_flaccumfaciens_MEB126__.RAST.CDS.2295
   MetaNetX MNXR5186

35. UDP-N-acetylmuramoyl-L-alanyl-D-glutamyl-meso-2,6-diaminopimeloyl-D-alanyl-D-alanine synthetase (UGMDDS), EC 6.3.2.15
   D-Alanyl-D-alanine + ATP + UDP-N-acetylmuramoyl-L-alanyl-D-gamma-glutamyl-meso-2,6-diaminopimelate → ADP + proton + hydrogenphosphate + UDP-N-acetylmuramoyl-L-alanyl-D-glutamyl-meso-2,6-diaminopimeloyl-D-alanyl-D-alanine  (cytosol)
   MetaNetX MNXR5251

36. Undecaprenyl diphosphate synthase (UDCPDPS), EC 2.5.1.31
   Farnesyl diphosphate + 8 Isopentenyl diphosphate → 8 Diphosphate + Undecaprenyl diphosphate  (cytosol)
   MetaNetX MNXR55990

Genes: Curtobacterium_flaccumfaciens_MEB126__.RAST.CDS.2734, Curtobacterium_flaccumfaciens_MEB126__.RAST.CDS.3344, Curtobacterium_flaccumfaciens_MEB126__.RAST.CDS.1631, Curtobacterium_flaccumfaciens_MEB126__.RAST.CDS.1626, Curtobacterium_flaccumfaciens_MEB126__.RAST.CDS.2293, Curtobacterium_flaccumfaciens_MEB126__.RAST.CDS.1075, Curtobacterium_flaccumfaciens_MEB126__.RAST.CDS.787, Curtobacterium_flaccumfaciens_MEB126__.RAST.CDS.2452, Curtobacterium_flaccumfaciens_MEB126__.RAST.CDS.2765, Curtobacterium_flaccumfaciens_MEB126__.RAST.CDS.699, Curtobacterium_flaccumfaciens_MEB126__.RAST.CDS.692, Curtobacterium_flaccumfaciens_MEB126__.RAST.CDS.697, Curtobacterium_flaccumfaciens_MEB126__.RAST.CDS.2295, Curtobacterium_flaccumfaciens_MEB126__.RAST.CDS.2290, Curtobacterium_flaccumfaciens_MEB126__.RAST.CDS.2292, Curtobacterium_flaccumfaciens_MEB126__.RAST.CDS.2289, Curtobacterium_flaccumfaciens_MEB126__.RAST.CDS.3103, Curtobacterium_flaccumfaciens_MEB126__.RAST.CDS.2246